Organism: Elaeis guineensis
Source: MapMan bin assignment (PLAZA 5.0)

Genes assigned to this bin (1):
- p5.00_sc00076_p0121

MapMan bin: Coenzyme metabolism > thiamine pyrophosphate biosynthesis > thiazole biosynthesis > hydoxyethylthiazole kinase
Identifier: 7.2.2.2
Parent bin: Coenzyme metabolism > thiamine pyrophosphate biosynthesis > thiazole biosynthesis
